G1 phase

Organism: Ipomoea triloba
Source: Plant Reactome R-ITR-9640760

Inferred computationally, by protein orthology, from the curated rice pathway; names of forms and residue numbers follow that pathway's proteins.

Part of: Mitosis

Steps (the source gives no order; links and order are inferred where one step's product is used by another):

(1) Activation of CDK-activating kinase
Reaction: Homologues of CAK + LOC115997553 -> CAK:CycH-1
Location: nucleoplasm
Where:
  Homologues of CAK = any of LOC116022193, LOC116023816
  CAK:CycH-1 = complex of Homologues of CAK, LOC115997553
Next: step 3

(2) Formation of partially active CDKA:CycD complex
Reaction: Homologues of CDKA-1 + CycD -> CDKA:CycD
Location: nucleoplasm
Where:
  Homologues of CDKA-1 = any of LOC116029364, LOC116006966
  CycD = any of Homologues of CycD2-1, Homologues of CycD3-2, Homologues of CycD4-1
  Homologues of CycD2-1 = any of LOC116025643, LOC116003743
  Homologues of CycD3-2 = any of LOC116031928, LOC116026865, LOC116020461, LOC116019753, LOC116022512, LOC116023097, LOC115998420
  Homologues of CycD4-1 = any of LOC116014508, LOC116021758, LOC116017790, LOC115998473
  CDKA:CycD = complex of Homologues of CDKA-1, CycD
Next: step 3, step 4

(3) Formation of active Phospho-CDKA:CycD complex
Reaction: CDKA:CycD + ATP -> Phospho-CDKA:CycD + ADP
Location: nucleoplasm
Catalyst: CAK:CycH-1, cyclin-dependent protein serine/threonine kinase activity (EC 2.7.11.22)
Where:
  Phospho-CDKA:CycD = complex of CycD, Homologues of Phospho-CDKA-1
  Homologues of Phospho-CDKA-1 = any of phospho-itb01g10760 (LOC116029364), phospho-itb15g21540 (LOC116006966)
  phospho-itb01g10760 (LOC116029364): with phosphorylated residue
  phospho-itb15g21540 (LOC116006966): with phosphorylated residue

(4) Inactivation of CDKA:CycD complex by binding of CDK inhibitors
Reaction: Homologues of KRP4 + CDKA:CycD -> CDKA:CycD:KRP
Location: nucleoplasm
Where:
  Homologues of KRP4 = any of LOC116024624, LOC116015654
  CDKA:CycD:KRP = complex of Homologues of KRP4, CDKA:CycD

Participating genes (20): LOC115997553, LOC115998420, LOC115998473, LOC116003743, LOC116006966, LOC116014508, LOC116015654, LOC116017790, LOC116019753, LOC116020461, LOC116021758, LOC116022193, LOC116022512, LOC116023097, LOC116023816, LOC116024624, LOC116025643, LOC116026865, LOC116029364, LOC116031928